L-threonine degradation via oxydo-reductase pathway in Suipraeoptans intestinalis

Class: Amino-acid degradation. Proteins placed by automatic annotation (unreviewed entries).

Sub-pathway: glycine from L-threonine
Step 1 of 2: L-threonine 3-dehydrogenase (EC 1.1.1.103). Genes: tdh (FYJ34_02535, A0A6N7UXX0)
  L-threonine + NAD(+) = (2S)-2-amino-3-oxobutanoate + NADH + H(+) [RHEA:13161]
Step 2 of 2: glycine C-acetyltransferase (EC 2.3.1.29). Genes: kbl (FYJ34_02530, A0A6N7US07)
  glycine + acetyl-CoA = (2S)-2-amino-3-oxobutanoate + CoA [RHEA:20736]
